LPS O-antigen biosynthesis in Vibrio pectenicida

Class: Bacterial outer membrane biogenesis. Proteins placed by automatic annotation (unreviewed entries).

Member: dTDP-4-dehydrorhamnose reductase (EC 1.1.1.133). Genes: rfbD (EJA03_18180, A0A3R9KZL8)
  dTDP-beta-L-rhamnose + NADP(+) = dTDP-4-dehydro-beta-L-rhamnose + NADPH + H(+) [RHEA:21796]
